Fatty acid biosynthesis in Staphylococcus saccharolyticus

Class: Lipid metabolism. Proteins placed by automatic annotation (unreviewed entries).

Member: beta-ketoacyl-[acyl-carrier-protein] synthase III (EC 2.3.1.180); branched-chain beta-ketoacyl-[acyl-carrier-protein] synthase (EC 2.3.1.300). Genes: fabH (NCTC11807_02068, A0A380H7L4)
  malonyl-[ACP] + acetyl-CoA + H(+) = 3-oxobutanoyl-[ACP] + CO2 + CoA [RHEA:12080]
  2-methylpropanoyl-CoA + malonyl-[ACP] + H(+) = 4-methyl-3-oxopentanoyl-[ACP] + CO2 + CoA [RHEA:42268]
  3-methylbutanoyl-CoA + malonyl-[ACP] + H(+) = 5-methyl-3-oxohexanoyl-[ACP] + CO2 + CoA [RHEA:42272]
  (2S)-2-methylbutanoyl-CoA + malonyl-[ACP] + H(+) = (4S)-4-methyl-3-oxohexanoyl-[ACP] + CO2 + CoA [RHEA:42276]
Member: 3-oxoacyl-[acyl-carrier-protein] reductase (EC 1.1.1.100). Genes: fabG_2 (NCTC11807_01826, A0A380H7Q3)
  a (3R)-hydroxyacyl-[ACP] + NADP(+) = a 3-oxoacyl-[ACP] + NADPH + H(+) [RHEA:17397]
Member: beta-ketoacyl-[acyl-carrier-protein] synthase I (EC 2.3.1.41); beta-ketoacyl-[acyl-carrier-protein] synthase II (EC 2.3.1.179). Genes: fabF (NCTC11807_02067, A0A380HAA9)
  a fatty acyl-[ACP] + malonyl-[ACP] + H(+) = a 3-oxoacyl-[ACP] + holo-[ACP] + CO2 [RHEA:22836]
  (9Z)-hexadecenoyl-[ACP] + malonyl-[ACP] + H(+) = 3-oxo-(11Z)-octadecenoyl-[ACP] + holo-[ACP] + CO2 [RHEA:55040]
Member: [acyl-carrier-protein] S-malonyltransferase (EC 2.3.1.39). Genes: fabD (NCTC11807_01827, A0A380H8P4)
  holo-[ACP] + malonyl-CoA = malonyl-[ACP] + CoA [RHEA:41792]
Other members. Genes: accB_2 (NCTC11807_01505, A0A380H399), hmrB (NCTC11807_01825, A0A380H4X2)
